Gluconeogenesis in Methanocaldococcus bathoardescens

Class: Carbohydrate biosynthesis. Proteins placed by automatic annotation (unreviewed entries).

Member: fructose-bisphosphatase (EC 3.1.3.11); fructose-bisphosphate aldolase (EC 4.1.2.13). Genes: fbp (JH146_0875, A0A076LBG5)
  beta-D-fructose 1,6-bisphosphate + H2O = beta-D-fructose 6-phosphate + phosphate [RHEA:11064]
  beta-D-fructose 1,6-bisphosphate = D-glyceraldehyde 3-phosphate + dihydroxyacetone phosphate [RHEA:14729]
Member: pyruvate, water dikinase (EC 2.7.9.2). Genes: JH146_0192 (A0A076LF63)
  pyruvate + ATP + H2O = phosphoenolpyruvate + AMP + phosphate + 2 H(+) [RHEA:11364]
Member: glucose-6-phosphate isomerase (EC 5.3.1.9). Genes: pgi (JH146_0030, A0A076L9I9)
  alpha-D-glucose 6-phosphate = beta-D-fructose 6-phosphate [RHEA:11816]
Member: triose-phosphate isomerase (EC 5.3.1.1). Genes: tpiA (JH146_0144, A0A076L9L0)
  D-glyceraldehyde 3-phosphate = dihydroxyacetone phosphate [RHEA:18585]
